Organism: Pseudoduganella armeniaca. Proteins placed by automatic annotation (unreviewed entries).

Sub-pathway: pyridoxal 5'-phosphate from pyridoxine 5'-phosphate
Step 1 of 1: pyridoxal 5'-phosphate synthase (EC 1.4.3.5). Genes: pdxH (C9I28_04545, A0A2R4C608)
  pyridoxine 5'-phosphate + O2 = pyridoxal 5'-phosphate + H2O2 [RHEA:15149]
  pyridoxamine 5'-phosphate + O2 + H2O = pyridoxal 5'-phosphate + H2O2 + NH4(+) [RHEA:15817]

Pathway: pyridoxal 5'-phosphate salvage (cofactor metabolism) in Pseudoduganella armeniaca.
